Clusters of the STRING functional association network
Organism: Bacillus glycinifermentans
Each line gives the genes, then the name.

ctsR, mcsA, mcsB, clpC, radA, disA, yacL, BGLY_0101, cysS, mrnC, yacO, BGLY_0106, BGLY_0107 -> Mixed, incl. UVR domain, and PIN domain
ctsR, mcsA, mcsB, clpC, radA, disA, yacL -> Mixed, incl. UVR domain, and PIN domain
BGLY_4519, BGLY_4520, BGLY_4521, ywoD, BGLY_4523, BGLY_4524 -> Mixed, incl. Isochorismatase, and DDE transposase retroviral integrase sub-family
BGLY_0886, BGLY_0887, BGLY_0888, BGLY_0889, BGLY_0892, BGLY_0893, yhbJ, yhcA, BGLY_0982, BGLY_0983, BGLY_0984, BGLY_0985, BGLY_0986, yhcH, yhcI -> Mixed, incl. NADPH-dependent FMN reductase, and RND efflux pump, membrane fusion protein, barrel-sandwich domain
BGLY_0984, BGLY_0985, BGLY_0986, yhcH, yhcI -> Mixed, incl. ABC-2 family transporter protein, and Transcription regulator HTH, GntR
BGLY_0886, BGLY_0887, BGLY_0888, BGLY_0889, BGLY_0982 -> NADPH-dependent FMN reductase, and NUDIX domain
ykoX, BGLY_3655, gbsB, gbsA, BGLY_3660 -> SNARE associated Golgi protein, and Choline metabolic process
ydaO, BGLY_3953, BGLY_3954, BGLY_3955, BGLY_3956, yxkD -> Mixed, incl. CobB/CobQ-like glutamine amidotransferase domain, and Amino acid permease
BGLY_0748, swrC, BGLY_0773, BGLY_0774, yfmR, BGLY_3164, BGLY_3165, BGLY_3166, BGLY_3167, BGLY_3168, BGLY_3879 -> Mixed, incl. DNA-binding HTH domain, TetR-type, conserved site, and AcrB/AcrD/AcrF family
BGLY_3164, BGLY_3165, BGLY_3166, BGLY_3167, BGLY_3168, BGLY_3879 -> Mixed, incl. DNA-binding HTH domain, TetR-type, conserved site, and Methyltransferase type 11
BGLY_0748, swrC, BGLY_0773, BGLY_0774, yfmR -> Mixed, incl. AcrB/AcrD/AcrF family, and ABC transporter Uup, C-terminal
BGLY_1208, yjdI, BGLY_2140, BGLY_3146, BGLY_3147, BGLY_3645 -> Mixed, incl. Aminoacyl-tRNA editing domain, and SNase-like, OB-fold superfamily
BGLY_0830, BGLY_0831, BGLY_0832, BGLY_0833, BGLY_1399, ykkC, ykkD, BGLY_2167, ebrA, yvdT, BGLY_2228, yvdR, BGLY_2237 -> Small Multidrug Resistance protein, and Tetracyclin repressor-like, C-terminal domain superfamily
BGLY_1399, ykkC, ykkD, BGLY_2167, ebrA, BGLY_2237 -> Small Multidrug Resistance protein, and BetI-type transcriptional repressor, C-terminal
BGLY_0763, BGLY_0764, BGLY_0765, BGLY_2774, BGLY_2775, BGLY_2776, nudF, BGLY_2778, BGLY_2779, BGLY_2780, yqkF -> Mostly uncharacterized, incl. DoxX family, and Aldo-keto reductase
BGLY_2774, BGLY_2775, BGLY_2776, nudF, BGLY_2778 -> Mixed, incl. NUDIX hydrolase, conserved site, and Polymerase/histidinol phosphatase-like
BGLY_0101, cysS, mrnC, yacO, BGLY_0106 -> Mixed, incl. Ribonuclease III domain, and RNA 2-O ribose methyltransferase substrate binding
BGLY_0560, BGLY_0561, ydbP, BGLY_2085, yotB, BGLY_2087, BGLY_2088, BGLY_2089, BGLY_2090, BGLY_2091, BGLY_2092, spoVK, BGLY_2829, rnz -> Mostly uncharacterized, incl. Thioredoxin, and Recombination protein U
BGLY_2085, yotB, BGLY_2087, BGLY_2088, BGLY_2090, BGLY_2091, BGLY_2092 -> Mixed, incl. Recombination protein U, and Calcineurin-like phosphoesterase
BGLY_0560, BGLY_0561, ydbP, BGLY_2829, rnz -> Mixed, incl. Thioredoxin, and Fur-regulated basic protein B
BGLY_0279, yceC, yceD, BGLY_0356, yceF, BGLY_0358, BGLY_0359, BGLY_0360, BGLY_0361, BGLY_0362, BGLY_0363, BGLY_0364, opuAA, opuAB, opuAC, BGLY_0389, BGLY_0390, yckA, yckB, BGLY_0393, tcyC, tcyB, yckK, opuCA1, opuCB1, BGLY_1006, opuCD1, yhaA, BGLY_2586, cspD, artM, artQ, BGLY_2851, BGLY_3012, glnQ, BGLY_3193, BGLY_3194, BGLY_3195, BGLY_3612, BGLY_3627, BGLY_3628, yxeP, yxeO, yxeN, yxeM, yxeL, yxeK, menC, menE, menB, menH, menD, menF, menA, BGLY_3739, opuCD2, opuCC, opuCB2, opuCA2 -> Mixed, incl. Amino acid transport, and Ubiquinone and other terpenoid-quinone biosynthesis
BGLY_0389, BGLY_0390, yckA, yckB, BGLY_0393, tcyC, tcyB, yckK, yhaA, artM, artQ, BGLY_2851, BGLY_3012, glnQ, BGLY_3193, BGLY_3194, BGLY_3195, BGLY_3627, BGLY_3628, yxeP, yxeO, yxeN, yxeM, yxeL, yxeK, menC, menE, menB, menH, menD, menF, menA, BGLY_3739 -> Mixed, incl. Menaquinone biosynthesis, and Amino acid ABC transporter, permease protein, 3-TM domain
yckA, yckB, tcyC, tcyB, yckK, artM, artQ, BGLY_2851, glnQ, BGLY_3193, BGLY_3194, BGLY_3195, BGLY_3627, BGLY_3628, yxeP, yxeO, yxeN, yxeM, yxeL, yxeK, menC, menE, menB, menH, menD, menF, menA, BGLY_3739 -> Mixed, incl. Menaquinone biosynthesis, and Amino acid ABC transporter, permease protein, 3-TM domain
yckA, yckB, tcyC, tcyB, yckK, artM, artQ, BGLY_2851, glnQ, BGLY_3193, BGLY_3194, BGLY_3195, BGLY_3627, BGLY_3628, yxeP, yxeO, yxeN, yxeM, yxeL, yxeK -> Mixed, incl. Amino acid ABC transporter, permease protein, 3-TM domain, and Ligand-gated channel activity
yckA, yckB, tcyC, tcyB, yckK, artM, artQ, BGLY_2851, glnQ, BGLY_3193, BGLY_3194, BGLY_3195 -> Amino acid ABC transporter, permease protein, 3-TM domain, and Ligand-gated channel activity
artM, artQ, BGLY_2851, glnQ, BGLY_3193, BGLY_3194, BGLY_3195 -> Amino acid ABC transporter, permease protein, 3-TM domain, and Ionotropic glutamate receptor, C-terminal
yckA, yckB, tcyC, tcyB, yckK -> Solute-binding protein family 3, conserved site, and Amino acid ABC transporter, permease protein, 3-TM domain
yxeO, yxeN, yxeM, yxeL, yxeK -> Mixed, incl. Ionotropic glutamate receptor, C-terminal, and ABC-type amino acid transport system, ATPase component, HisP-type
menC, menE, menH, menD, menF -> Menaquinone biosynthesis
BGLY_3300, BGLY_3301, rph, BGLY_3552, rnr -> Exoribonuclease activity, and Protein splicing
BGLY_0279, yceC, yceD, BGLY_0356, yceF, BGLY_0358, BGLY_0359, BGLY_0360, BGLY_0361, BGLY_0362, BGLY_0363, BGLY_0364, opuAA, opuAB, opuAC, opuCA1, opuCB1, BGLY_1006, opuCD1, BGLY_2586, cspD, BGLY_3612, opuCD2, opuCC, opuCB2, opuCA2 -> Mixed, incl. Glycine betaine transport, and Response to tellurium ion
BGLY_0279, yceC, yceD, BGLY_0356, yceF, BGLY_0358, BGLY_0359, BGLY_0360, BGLY_0361, BGLY_0362, BGLY_0363, BGLY_0364, opuAA, opuAB, opuAC, BGLY_3612 -> Mixed, incl. Response to tellurium ion, and Quaternary ammonium group transmembrane transporter activity
BGLY_0279, yceC, yceD, BGLY_0356, yceF, BGLY_0358, BGLY_0359, BGLY_0360, BGLY_0361, BGLY_0363, BGLY_0364 -> Mixed, incl. Response to tellurium ion, and Toxic anion resistance
BGLY_0358, BGLY_0359, BGLY_0360, BGLY_0361, BGLY_0363, BGLY_0364 -> Mixed, incl. Toxic anion resistance, and Sucrose phosphatase-like domain
opuCA1, opuCB1, BGLY_1006, opuCD1, opuCD2, opuCC, opuCB2, opuCA2 -> Glycine betaine transport, and Binding-protein-dependent transport system inner membrane component
BGLY_0696, BGLY_0697, BGLY_0698, BGLY_0699, BGLY_1157, BGLY_1220, BGLY_1223, BGLY_1224, BGLY_1333, BGLY_1334, BGLY_1335, BGLY_1596, BGLY_1650, BGLY_1651, ykpA -> Mixed, incl. Acetyltransferase (GNAT) family, and IDEAL domain
BGLY_1220, BGLY_1223, BGLY_1224, BGLY_1333, BGLY_1334, BGLY_1335 -> Mixed, incl. Glucosamine 6-phosphate N-acetyltransferase activity, and 3D domain
BGLY_1157, BGLY_1596, BGLY_1650, BGLY_1651, ykpA -> Mixed, incl. IDEAL domain, and ABC-transporter extension domain
BGLY_0213, BGLY_0214, BGLY_0215, BGLY_0217, BGLY_0223, BGLY_0224, BGLY_0734, BGLY_0735, sapB, BGLY_0741, BGLY_0929, BGLY_0930, BGLY_0931, apr, BGLY_1147, BGLY_1162, BGLY_1163, isp, BGLY_1418, BGLY_1525, BGLY_1526, yloB, BGLY_1899, BGLY_1900, BGLY_1901, BGLY_1902, BGLY_1903, BGLY_1962, BGLY_1963, BGLY_1964, BGLY_1965, BGLY_1966, BGLY_1967, BGLY_1968, BGLY_1969, BGLY_1970, csaA, aprX, vpr, BGLY_4425 -> Mixed, incl. Peptidase S8, subtilisin, Asp-active site, and Protein of unknown function, DUF255
BGLY_0213, BGLY_0214, BGLY_0215, BGLY_0217, BGLY_0223, BGLY_0224, BGLY_0734, BGLY_0735, sapB, BGLY_0741, apr, BGLY_1147, BGLY_1162, BGLY_1163, isp, BGLY_1418, BGLY_1525, BGLY_1526, yloB, BGLY_1962, BGLY_1963, BGLY_1964, BGLY_1965, BGLY_1966, BGLY_1967, BGLY_1968, BGLY_1969, BGLY_1970, csaA, aprX, vpr, BGLY_4425 -> Mixed, incl. Peptidase S8, subtilisin, Asp-active site, and Protein of unknown function, DUF255
